Pathway: Styrene degradation - Sphingopyxis alaskensis
KEGG pathway sal00643
Organism: Sphingopyxis alaskensis (Prokaryotes > Bacteria > Alphaproteobacteria > Sphingopyxis)
Genes are placed on KEGG's reference pathway by orthology. The organism may not use every step.
Class: Metabolism > Xenobiotics biodegradation and metabolism

[Reactions]
- 4-Maleylacetoacetate <=> 4-Fumarylacetoacetate (R03181, EC 5.2.1.2). Catalysed by maleylacetoacetate isomerase: Sala_1376.
- 4-Fumarylacetoacetate => Fumarate + Acetoacetate. Acetoacetate + Fumarate <=> 4-Fumarylacetoacetate + H2O (R01364, EC 3.7.1.2). Catalysed by fumarylacetoacetate (FAA) hydrolase: Sala_1124.
- Phenylacetonitrile => Phenylacetic acid. Phenylacetonitrile + 2 H2O <=> Phenylacetic acid + Ammonia (R07855, EC 3.5.5.1). Catalysed by nitrilase: Sala_1388.
